# Cellular respiration > oxidative phosphorylation > alternative NAD(P)H dehydrogenase activities > type-II NAD(P)H dehydrogenase activities

Organism: Brassica rapa
Source: MapMan bin assignment (PLAZA 5.0)

Cellular respiration > oxidative phosphorylation > alternative NAD(P)H dehydrogenase activities > type-II NAD(P)H dehydrogenase activities > NAD(P)H dehydrogenase (NDA) (3):
- BraA10t42836Z
- BraA08t35479Z
- BraA03t10955Z

Cellular respiration > oxidative phosphorylation > alternative NAD(P)H dehydrogenase activities > type-II NAD(P)H dehydrogenase activities > NAD(P)H dehydrogenase (NDB) (4):
BraA03t10127Z, BraA02t05348Z, BraA09t38147Z, BraA03t14856Z

Cellular respiration > oxidative phosphorylation > alternative NAD(P)H dehydrogenase activities > type-II NAD(P)H dehydrogenase activities > NAD(P)H dehydrogenase (NDC) (1):
- BraA10t44853Z

Identifier: 2.4.2.1
Parent bin: Cellular respiration > oxidative phosphorylation > alternative NAD(P)H dehydrogenase activities
Child terms with annotated genes: Cellular respiration > oxidative phosphorylation > alternative NAD(P)H dehydrogenase activities > type-II NAD(P)H dehydrogenase activities > NAD(P)H dehydrogenase (NDA) (3); Cellular respiration > oxidative phosphorylation > alternative NAD(P)H dehydrogenase activities > type-II NAD(P)H dehydrogenase activities > NAD(P)H dehydrogenase (NDB) (4); Cellular respiration > oxidative phosphorylation > alternative NAD(P)H dehydrogenase activities > type-II NAD(P)H dehydrogenase activities > NAD(P)H dehydrogenase (NDC) (1)
